Organism: Actinidia chinensis
Source: PlantRegMap (part 1 of 2)
Method: promoter scan with the factor's binding motif, no further support

Genes with the motif in their promoter (5062):
Achn374801, Achn108711, Achn006721, Achn335991, Achn256931, Achn115801, Achn061051, Achn120091, Achn338611, Achn239921, Achn148971, Achn244331, Achn166661, Achn218911, Achn176601, Achn294811, Achn331451, Achn123051, Achn048201, Achn170291, Achn164291, Achn173421, Achn170691, Achn172071, Achn344371,
Achn377731, Achn092091, Achn100111, Achn100861, Achn286681, Achn353311, Achn206931, Achn210431, Achn198951, Achn168681, Achn093111, Achn317651, Achn094331, Achn190111, Achn064361, Achn248151, Achn188021, Achn005811, Achn373831, Achn198551, Achn017511, Achn024061, Achn346321, Achn189901, Achn182261,
Achn322771, Achn142141, Achn069841, Achn316111, Achn007681, Achn189781, Achn200711, Achn040591, Achn050151, Achn301861, Achn034691, Achn060441, Achn087001, Achn373601, Achn329471, Achn183271, Achn053471, Achn250961, Achn038901, Achn311991, Achn109641, Achn330891, Achn190931, Achn214881, Achn147101,
Achn025451, Achn340291, Achn038711, Achn157101, Achn280891, Achn072891, Achn158241, Achn118411, Achn355631, Achn053701, Achn233941, Achn282321, Achn317571, Achn385151, Achn282731, Achn227121, Achn107321, Achn149801, Achn279601, Achn142001, Achn228591, Achn055531, Achn388791, Achn151261, Achn197751,
Achn378691, Achn010061, Achn332351, Achn019551, Achn083081, Achn209481, Achn264871, Achn113861, Achn379591, Achn024771, Achn200951, Achn174331, Achn030541, Achn000121, Achn129761, Achn252951, Achn010461, Achn226531, Achn374441, Achn345251, Achn299611, Achn130121, Achn257021, Achn296991, Achn020701,
Achn183421, Achn379451, Achn346181, Achn198621, Achn024401, Achn091201, Achn054811, Achn054721, Achn041511, Achn031001, Achn164721, Achn209401, Achn060811, Achn178311, Achn073081, Achn041581, Achn239741, Achn084671, Achn213731, Achn276751, Achn144421, Achn329621, Achn290141, Achn161971, Achn339501,
Achn025671, Achn233721, Achn197421, Achn222441, Achn102261, Achn337751, Achn358171, Achn149431, Achn009371, Achn221791, Achn018871, Achn187491, Achn150201, Achn149311, Achn265621, Achn243361, Achn149991, Achn113621, Achn191741, Achn194601, Achn262601, Achn346891, Achn080141, Achn203561, Achn135561,
Achn168501, Achn043231, Achn360641, Achn279431, Achn111901, Achn090311, Achn122021, Achn352801, Achn173531, Achn029831, Achn320891, Achn209821, Achn337351, Achn363441, Achn297781, Achn370741, Achn325341, Achn326211, Achn370271, Achn131691, Achn056801, Achn013301, Achn138921, Achn132831, Achn155031,
Achn128401, Achn112501, Achn139041, Achn267971, Achn177301, Achn378641, Achn131571, Achn284751, Achn080441, Achn269181, Achn003971, Achn371841, Achn234831, Achn164751, Achn269671, Achn074541, Achn087411, Achn185261, Achn005661, Achn098161, Achn117791, Achn004061, Achn231651, Achn006901, Achn169201,
Achn196551, Achn111011, Achn164181, Achn096791, Achn203581, Achn341461, Achn379941, Achn148351, Achn024671, Achn031321, Achn048871, Achn094301, Achn314511, Achn159281, Achn070961, Achn037901, Achn082751, Achn120131, Achn237401, Achn090191, Achn335601, Achn347061, Achn232351, Achn232551, Achn154571,
Achn221161, Achn272721, Achn083501, Achn187141, Achn125621, Achn109081, Achn267521, Achn170901, Achn362581, Achn114581, Achn309311, Achn261071, Achn144031, Achn376161, Achn330801, Achn061591, Achn366881, Achn331031, Achn206051, Achn018521, Achn232581, Achn311051, Achn366101, Achn328581, Achn294601,
Achn154051, Achn135551, Achn368801, Achn209861, Achn297981, Achn162801, Achn291651, Achn373351, Achn291601, Achn391131, Achn050801, Achn106961, Achn390081, Achn173571, Achn199701, Achn068471, Achn073331, Achn298301, Achn161031, Achn307631, Achn294211, Achn048601, Achn189711, Achn280761, Achn025841,
Achn380771, Achn235741, Achn155671, Achn026161, Achn154221, Achn100031, Achn191641, Achn155871, Achn001411, Achn382061, Achn221311, Achn202621, Achn049321, Achn078161, Achn100891, Achn035311, Achn328171, Achn308881, Achn133821, Achn044661, Achn227381, Achn384461, Achn267751, Achn064891, Achn264381,
Achn310851, Achn028331, Achn094061, Achn186601, Achn309871, Achn068481, Achn336671, Achn346431, Achn224661, Achn329581, Achn088131, Achn243301, Achn146941, Achn289861, Achn313861, Achn353491, Achn133541, Achn167891, Achn162481, Achn251221, Achn211911, Achn362151, Achn101081, Achn141601, Achn159421,
Achn032321, Achn335231, Achn096541, Achn157631, Achn002641, Achn289761, Achn088661, Achn261841, Achn342481, Achn386661, Achn087671, Achn370291, Achn247531, Achn268371, Achn296771, Achn265811, Achn078331, Achn031561, Achn259421, Achn021581, Achn328381, Achn299681, Achn342321, Achn105781, Achn243001,
Achn290531, Achn303471, Achn253951, Achn269941, Achn156121, Achn040631, Achn354301, Achn017551, Achn005051, Achn050731, Achn384101, Achn081871, Achn248221, Achn083371, Achn282771, Achn088251, Achn313691, Achn098101, Achn075741, Achn138731, Achn186421, Achn156841, Achn027151, Achn253791, Achn130101,
Achn143291, Achn375431, Achn204901, Achn381311, Achn116471, Achn377501, Achn079941, Achn342131, Achn140071, Achn333571, Achn379481, Achn205811, Achn383131, Achn271951, Achn291631, Achn181061, Achn379401, Achn261361, Achn213311, Achn067931, Achn383691, Achn296751, Achn374201, Achn333941, Achn122051,
Achn022931, Achn341951, Achn295341, Achn172621, Achn213951, Achn204171, Achn157811, Achn199521, Achn043401, Achn278701, Achn085301, Achn313851, Achn027141, Achn297711, Achn077501, Achn166171, Achn083731, Achn274991, Achn334311, Achn117471, Achn126141, Achn052291, Achn018251, Achn309821, Achn081071,
Achn252001, Achn367541, Achn327301, Achn360661, Achn348971, Achn255021, Achn058951, Achn025701, Achn159071, Achn093881, Achn330471, Achn251571, Achn109251, Achn135971, Achn340961, Achn291231, Achn186061, Achn053851, Achn018851, Achn124901, Achn341251, Achn128481, Achn040651, Achn086891, Achn325851,
Achn004651, Achn287471, Achn263511, Achn105761, Achn294221, Achn157241, Achn003331, Achn252521, Achn313061, Achn098401, Achn146671, Achn124211, Achn060461, Achn244321, Achn154321, Achn213021, Achn159361, Achn295011, Achn226781, Achn241801, Achn389571, Achn174351, Achn022301, Achn064251, Achn116131,
Achn277521, Achn342101, Achn337781, Achn014951, Achn261451, Achn377661, Achn147151, Achn077491, Achn036961, Achn312251, Achn082141, Achn025091, Achn197021, Achn121561, Achn121581, Achn259601, Achn343561, Achn142501, Achn329241, Achn144741, Achn062821, Achn326371, Achn352021, Achn109071, Achn148381,
Achn073351, Achn036931, Achn252301, Achn322701, Achn385891, Achn319511, Achn244691, Achn338691, Achn237331, Achn157191, Achn059191, Achn181581, Achn256371, Achn066311, Achn237081, Achn360191, Achn200981, Achn308501, Achn283641, Achn035501, Achn091611, Achn359101, Achn154461, Achn173981, Achn034521,
Achn379491, Achn352861, Achn235931, Achn181181, Achn086721, Achn180781, Achn273371, Achn005821, Achn085291, Achn037201, Achn378501, Achn153141, Achn070441, Achn078181, Achn147111, Achn053941, Achn253061, Achn216291, Achn375731, Achn384351, Achn269931, Achn064581, Achn026841, Achn247071, Achn038391,
Achn163001, Achn284481, Achn007941, Achn129331, Achn347191, Achn111321, Achn225471, Achn104551, Achn196421, Achn140601, Achn151791, Achn044681, Achn386801, Achn074611, Achn349361, Achn188731, Achn070241, Achn271891, Achn354361, Achn048291, Achn248301, Achn374671, Achn119801, Achn064991, Achn167811,
Achn328501, Achn338601, Achn029761, Achn036341, Achn331961, Achn385391, Achn050671, Achn073031, Achn366701, Achn315691, Achn329261, Achn200131, Achn244421, Achn049611, Achn387341, Achn302371, Achn170211, Achn275091, Achn054851, Achn269441, Achn017121, Achn137251, Achn255911, Achn149841, Achn276901,
Achn273801, Achn256681, Achn191441, Achn118271, Achn323541, Achn112581, Achn321221, Achn342081, Achn057831, Achn167581, Achn060941, Achn336081, Achn247891, Achn179711, Achn264961, Achn287631, Achn299221, Achn054111, Achn019181, Achn363251, Achn315711, Achn287571, Achn242251, Achn365521, Achn131641,
Achn135021, Achn183801, Achn157481, Achn196251, Achn327251, Achn386321, Achn189961, Achn226881, Achn027261, Achn127061, Achn230031, Achn209541, Achn097851, Achn188181, Achn025031, Achn103021, Achn085541, Achn072531, Achn154441, Achn211041, Achn262321, Achn244451, Achn301901, Achn031881, Achn207291,
Achn045001, Achn383441, Achn207241, Achn245071, Achn390351, Achn356421, Achn141341, Achn267981, Achn246351, Achn378721, Achn132951, Achn233211, Achn360211, Achn260081, Achn294731, Achn281441, Achn019731, Achn303041, Achn140531, Achn369451, Achn261551, Achn157401, Achn014741, Achn246151, Achn127831,
Achn329651, Achn043451, Achn093211, Achn261911, Achn158351, Achn171621, Achn268151, Achn054551, Achn226891, Achn229951, Achn092171, Achn329501, Achn130371, Achn299721, Achn346821, Achn019031, Achn073961, Achn342691, Achn195391, Achn029841, Achn133101, Achn321111, Achn381901, Achn364721, Achn076661,
Achn162931, Achn078981, Achn316971, Achn255991, Achn336791, Achn066361, Achn149711, Achn083071, Achn390051, Achn297881, Achn369831, Achn201341, Achn268731, Achn307101, Achn248541, Achn180441, Achn191491, Achn313451, Achn070511, Achn201461, Achn268831, Achn369611, Achn010131, Achn076821, Achn142401,
Achn219611, Achn322361, Achn117371, Achn227291, Achn302721, Achn319531, Achn124961, Achn252571, Achn135221, Achn103111, Achn015031, Achn103401, Achn287441, Achn289041, Achn306961, Achn298661, Achn373781, Achn309781, Achn248271, Achn137881, Achn098621, Achn066771, Achn355821, Achn360711, Achn150541,
Achn353561, Achn053141, Achn069591, Achn143311, Achn124911, Achn070721, Achn146431, Achn038071, Achn341571, Achn161361, Achn362711, Achn032191, Achn133601, Achn121131, Achn000011, Achn091441, Achn375111, Achn184061, Achn023701, Achn073751, Achn022551, Achn340161, Achn229011, Achn231641, Achn051851,
Achn205341, Achn141261, Achn383301, Achn155001, Achn164391, Achn077991, Achn295211, Achn279831, Achn112741, Achn303591, Achn357021, Achn184481, Achn195741, Achn048541, Achn231691, Achn013171, Achn218301, Achn078521, Achn152541, Achn251451, Achn086541, Achn385581, Achn190811, Achn077031, Achn237071,
Achn102351, Achn340001, Achn386421, Achn344731, Achn235761, Achn186651, Achn045141, Achn037571, Achn305021, Achn006941, Achn045151, Achn067191, Achn101591, Achn016871, Achn050431, Achn282431, Achn274351, Achn214611, Achn064091, Achn165101, Achn042331, Achn026751, Achn251881, Achn286861, Achn189241,
Achn208461, Achn310701, Achn068941, Achn284621, Achn164561, Achn295021, Achn253241, Achn371621, Achn224021, Achn070991, Achn157201, Achn140191, Achn182951, Achn131801, Achn072451, Achn344581, Achn141361, Achn075951, Achn158731, Achn024651, Achn116301, Achn381711, Achn016251, Achn140661, Achn106951,
Achn171881, Achn140631, Achn365511, Achn245571, Achn155511, Achn319041, Achn005361, Achn282361, Achn161961, Achn372351, Achn052981, Achn148111, Achn013381, Achn388991, Achn263961, Achn385941, Achn373301, Achn124651, Achn231311, Achn169821, Achn370061, Achn173521, Achn372731, Achn347791, Achn094611,
Achn270381, Achn008341, Achn108341, Achn016521, Achn111861, Achn246041, Achn351191, Achn082251, Achn102081, Achn157621, Achn225631, Achn140081, Achn339541, Achn053161, Achn346801, Achn068301, Achn347931, Achn349261, Achn117341, Achn070581, Achn209911, Achn352731, Achn377101, Achn214101, Achn282951,
Achn151451, Achn222531, Achn368871, Achn091651, Achn382291, Achn314891, Achn163961, Achn034021, Achn247261, Achn120031, Achn251711, Achn152351, Achn118061, Achn313201, Achn364021, Achn175481, Achn234291, Achn261091, Achn120521, Achn266601, Achn323371, Achn133131, Achn341311, Achn387291, Achn118201,
Achn302681, Achn284691, Achn184601, Achn141881, Achn355471, Achn065931, Achn342781, Achn086801, Achn329001, Achn053971, Achn218811, Achn181801, Achn069741, Achn386731, Achn351691, Achn057191, Achn369601, Achn236351, Achn192021, Achn215161, Achn010651, Achn015361, Achn080481, Achn075881, Achn119181,
Achn018581, Achn232681, Achn017181, Achn256951, Achn131271, Achn330241, Achn301821, Achn176471, Achn039321, Achn302351, Achn313761, Achn145671, Achn329311, Achn223831, Achn376321, Achn327571, Achn280501, Achn191461, Achn060851, Achn360201, Achn146191, Achn027251, Achn386511, Achn068411, Achn078011,
Achn318021, Achn276741, Achn161921, Achn251861, Achn351321, Achn097931, Achn085211, Achn028881, Achn036731, Achn321911, Achn285801, Achn333221, Achn305291, Achn299431, Achn027081, Achn016211, Achn175171, Achn075871, Achn315681, Achn086331, Achn035021, Achn029371, Achn340581, Achn214391, Achn312901,
Achn017461, Achn390671, Achn227031, Achn017321, Achn042741, Achn163931, Achn275661, Achn292181, Achn249791, Achn067121, Achn379771, Achn377231, Achn046401, Achn270101, Achn031191, Achn072101, Achn096921, Achn324551, Achn047441, Achn365601, Achn257721, Achn158271, Achn055221, Achn260601, Achn239261,
Achn060091, Achn255851, Achn361211, Achn316641, Achn354601, Achn025061, Achn390931, Achn282211, Achn270891, Achn354571, Achn299151, Achn333751, Achn313511, Achn369251, Achn125301, Achn173721, Achn362771, Achn363501, Achn355031, Achn040931, Achn341451, Achn018311, Achn094131, Achn153231, Achn201251,
Achn068231, Achn232651, Achn071611, Achn371301, Achn105981, Achn346911, Achn007111, Achn129011, Achn003611, Achn272091, Achn076301, Achn383611, Achn052441, Achn285761, Achn195521, Achn381121, Achn127931, Achn118391, Achn030391, Achn215701, Achn291641, Achn025181, Achn167161, Achn024741, Achn210781,
Achn033901, Achn109411, Achn297901, Achn129741, Achn377221, Achn234771, Achn284291, Achn375411, Achn295061, Achn223561, Achn271371, Achn035681, Achn173021, Achn272561, Achn304381, Achn196491, Achn178721, Achn094121, Achn299101, Achn059601, Achn319641, Achn131141, Achn048241, Achn196911, Achn194681,
Achn298811, Achn225131, Achn109671, Achn111651, Achn076591, Achn028531, Achn217211, Achn142081, Achn136871, Achn198971, Achn033571, Achn233551, Achn216771, Achn186151, Achn196601, Achn132151, Achn315491, Achn178861, Achn036191, Achn237571, Achn068721, Achn370181, Achn209451, Achn148861, Achn186411,
Achn211841, Achn119201, Achn289561, Achn033721, Achn303571, Achn133091, Achn157861, Achn276631, Achn189231, Achn098971, Achn019111, Achn094921, Achn261301, Achn124171, Achn360501, Achn172201, Achn154261, Achn155931, Achn162781, Achn062301, Achn252431, Achn122831, Achn259641, Achn054181, Achn381301,
Achn210411, Achn332271, Achn171431, Achn005771, Achn068151, Achn368011, Achn315841, Achn221751, Achn031791, Achn063641, Achn204471, Achn024331, Achn090531, Achn202281, Achn176751, Achn133611, Achn132291, Achn325211, Achn076021, Achn368771, Achn261061, Achn231061, Achn171081, Achn047671, Achn232321,
Achn383951, Achn142391, Achn233961, Achn303511, Achn274331, Achn359841, Achn037751, Achn068681, Achn318451, Achn377771, Achn094571, Achn196731, Achn009881, Achn282031, Achn318061, Achn235461, Achn003821, Achn249041, Achn037141, Achn043071, Achn292311, Achn259151, Achn316141, Achn335891, Achn010531,
Achn154911, Achn029711, Achn318961, Achn311891, Achn111301, Achn161071, Achn106891, Achn271651, Achn343181, Achn198191, Achn073981, Achn211731, Achn344871, Achn350541, Achn389711, Achn010001, Achn119791, Achn356321, Achn322641, Achn266841, Achn058371, Achn046601, Achn339831, Achn167261, Achn178741,
Achn305531, Achn113181, Achn282811, Achn284721, Achn340201, Achn291781, Achn309291, Achn148121, Achn374311, Achn374221, Achn216061, Achn078661, Achn092031, Achn188191, Achn245141, Achn230541, Achn115471, Achn192001, Achn102381, Achn181361, Achn347691, Achn266041, Achn146761, Achn024131, Achn216931,
Achn070771, Achn050091, Achn313401, Achn021611, Achn188631, Achn354851, Achn197131, Achn297351, Achn286611, Achn098831, Achn151811, Achn346991, Achn329511, Achn156851, Achn300301, Achn198791, Achn118011, Achn221411, Achn183611, Achn269831, Achn222081, Achn201271, Achn057351, Achn292461, Achn035391,
Achn186851, Achn097871, Achn009131, Achn081891, Achn213121, Achn178591, Achn070081, Achn363701, Achn297261, Achn345991, Achn168281, Achn018631, Achn324751, Achn014751, Achn049551, Achn282701, Achn178281, Achn044131, Achn215971, Achn239161, Achn067641, Achn322301, Achn141901, Achn125951, Achn374031,
Achn096501, Achn210561, Achn361541, Achn319581, Achn258371, Achn381701, Achn075631, Achn204511, Achn001101, Achn036861, Achn212391, Achn313791, Achn100451, Achn107711, Achn135501, Achn125731, Achn161341, Achn375951, Achn380531, Achn154191, Achn017791, Achn042171, Achn050601, Achn341381, Achn120911,
Achn214181, Achn105431, Achn247491, Achn056961, Achn334271, Achn039871, Achn369931, Achn015271, Achn263861, Achn005081, Achn014021, Achn349441, Achn245101, Achn182411, Achn059651, Achn093951, Achn084661, Achn316491, Achn035961, Achn000971, Achn240441, Achn304451, Achn003741, Achn209871, Achn089121,
Achn062971, Achn204681, Achn036561, Achn194141, Achn137651, Achn274471, Achn177931, Achn232361, Achn227611, Achn081441, Achn297541, Achn346141, Achn211631, Achn219511, Achn059941, Achn197011, Achn383751, Achn084291, Achn109571, Achn221421, Achn003871, Achn145771, Achn174161, Achn084791, Achn328151,
Achn343071, Achn038971, Achn262891, Achn178411, Achn057131, Achn149071, Achn314221, Achn329491, Achn344361, Achn329701, Achn180611, Achn337251, Achn064671, Achn069891, Achn152131, Achn092691, Achn010211, Achn076251, Achn075511, Achn352121, Achn221141, Achn259321, Achn022351, Achn033781, Achn212161,
Achn202591, Achn276601, Achn053661, Achn222371, Achn302641, Achn351521, Achn025521, Achn141811, Achn083261, Achn187631, Achn083631, Achn107101, Achn156061, Achn267841, Achn310061, Achn256991, Achn104831, Achn275891, Achn137581, Achn053271, Achn284381, Achn194811, Achn314151, Achn067381, Achn163841,
Achn350731, Achn383521, Achn314121, Achn080821, Achn385041, Achn128611, Achn260831, Achn203421, Achn100691, Achn288741, Achn051141, Achn138441, Achn014711, Achn318951, Achn087721, Achn322201, Achn292891, Achn133061, Achn279671, Achn082391, Achn362971, Achn165751, Achn064141, Achn035471, Achn199001,
Achn379861, Achn039801, Achn357811, Achn063231, Achn323731, Achn377921, Achn139351, Achn197681, Achn117551, Achn270801, Achn376681, Achn366651, Achn341361, Achn168821, Achn264091, Achn279211, Achn065031, Achn065171, Achn173091, Achn306921, Achn148871, Achn234191, Achn270781, Achn007121, Achn262201,
Achn249181, Achn193241, Achn345511, Achn051341, Achn066031, Achn216561, Achn306711, Achn191881, Achn300661, Achn285781, Achn387251, Achn003651, Achn209191, Achn187591, Achn371511, Achn390361, Achn340381, Achn100341, Achn183561, Achn153051, Achn176341, Achn101761, Achn191221, Achn087351, Achn384391,
Achn245851, Achn112021, Achn225441, Achn314361, Achn342771, Achn374561, Achn229291, Achn300421, Achn384691, Achn310031, Achn057771, Achn013981, Achn183281, Achn237021, Achn184891, Achn297081, Achn008581, Achn033491, Achn064841, Achn201901, Achn035011, Achn373491, Achn211991, Achn058241, Achn152411,
Achn018541, Achn220111, Achn304221, Achn138451, Achn109331, Achn141541, Achn085091, Achn256221, Achn320391, Achn381081, Achn319181, Achn048121, Achn097821, Achn080051, Achn223371, Achn343321, Achn211031, Achn265341, Achn017881, Achn123521, Achn158811, Achn088031, Achn057561, Achn381551, Achn195861,
Achn317321, Achn344781, Achn052091, Achn384991, Achn048451, Achn213631, Achn274731, Achn231451, Achn023371, Achn094191, Achn172441, Achn037211, Achn104741, Achn388411, Achn230131, Achn050371, Achn145291, Achn037731, Achn284371, Achn363201, Achn240391, Achn074441, Achn281781, Achn171171, Achn235071,
Achn362751, Achn063991, Achn276981, Achn271911, Achn135201, Achn226311, Achn336181, Achn247671, Achn040921, Achn293151, Achn164131, Achn017271, Achn125161, Achn224821, Achn059011, Achn204051, Achn313341, Achn150071, Achn136451, Achn139531, Achn007801, Achn015281, Achn015751, Achn247241, Achn245561,
Achn135761, Achn279741, Achn263701, Achn176261, Achn371291, Achn009211, Achn146491, Achn266631, Achn130431, Achn100661, Achn348381, Achn042821, Achn076271, Achn069851, Achn256841, Achn162011, Achn095551, Achn151961, Achn120121, Achn181591, Achn336641, Achn153581, Achn280261, Achn369101, Achn152561,
Achn364981, Achn252751, Achn299201, Achn281271, Achn002531, Achn232821, Achn328591, Achn037651, Achn265411, Achn374411, Achn355141, Achn203311, Achn268761, Achn215841, Achn232711, Achn150781, Achn001891, Achn031601, Achn205151, Achn220621, Achn307151, Achn172801, Achn226431, Achn336251, Achn363561,
Achn305651, Achn012861, Achn001791, Achn343961, Achn062411, Achn382041, Achn285371, Achn207771, Achn365631, Achn203411, Achn339731, Achn380031, Achn388071, Achn225411, Achn132731, Achn078711, Achn077401, Achn377141, Achn032631, Achn331561, Achn227461, Achn042561, Achn008971, Achn149181, Achn353101,
Achn229381, Achn043371, Achn178121, Achn006301, Achn151701, Achn289741, Achn379421, Achn291911, Achn303301, Achn338981, Achn198991, Achn104981, Achn100721, Achn208661, Achn380581, Achn340681, Achn014211, Achn365821, Achn098591, Achn140521, Achn191041, Achn212991, Achn304361, Achn241991, Achn067811,
Achn316871, Achn138911, Achn250251, Achn252721, Achn051431, Achn312851, Achn118091, Achn230701, Achn214381, Achn241531, Achn382961, Achn215831, Achn213351, Achn317551, Achn302871, Achn179021, Achn112131, Achn152221, Achn303481, Achn106971, Achn118251, Achn163681, Achn344231, Achn267391, Achn026691,
Achn097801, Achn356111, Achn276271, Achn245841, Achn082531, Achn103201, Achn292151, Achn332151, Achn102621, Achn362271, Achn340211, Achn160741, Achn209211, Achn055051, Achn133781, Achn389401, Achn362401, Achn140541, Achn095641, Achn334511, Achn227421, Achn159581, Achn259221, Achn158001, Achn269561,
Achn116181, Achn307291, Achn309941, Achn085391, Achn166701, Achn379071, Achn019101, Achn189821, Achn045521, Achn133901, Achn339471, Achn313461, Achn195031, Achn364201, Achn187991, Achn146001, Achn329711, Achn211181, Achn185581, Achn330831, Achn372461, Achn378601, Achn231101, Achn139391, Achn259691,
Achn277571, Achn166671, Achn113011, Achn391141, Achn316331, Achn227811, Achn232801, Achn221821, Achn318081, Achn388691, Achn374781, Achn381501, Achn014901, Achn303381, Achn365781, Achn187571, Achn096751, Achn314001, Achn318121, Achn200071, Achn246911, Achn164511, Achn153721, Achn166611, Achn277701,
Achn157541, Achn320301, Achn100501, Achn378891, Achn086941, Achn259901, Achn319191, Achn378121, Achn201401, Achn244701, Achn141001, Achn262121, Achn033631, Achn186161, Achn336711, Achn058571, Achn027591, Achn333041, Achn300471, Achn076701, Achn277451, Achn350841, Achn367661, Achn011441, Achn133881,
Achn090881, Achn061171, Achn003851, Achn299671, Achn302431, Achn273831, Achn318601, Achn237251, Achn296971, Achn022971, Achn220301, Achn117541, Achn189511, Achn165231, Achn076281, Achn144901, Achn127461, Achn243471, Achn362481, Achn069801, Achn144711, Achn045981, Achn198661, Achn210741, Achn313181,
Achn089251, Achn068181, Achn246551, Achn224151, Achn322351, Achn242161, Achn040201, Achn039881, Achn173991, Achn010141, Achn357741, Achn376541, Achn163371, Achn365831, Achn163701, Achn388131, Achn350461, Achn238611, Achn322441, Achn198771, Achn148201, Achn124181, Achn149131, Achn329221, Achn201151,
Achn107061, Achn299911, Achn322921, Achn051931, Achn052211, Achn106351, Achn022801, Achn321601, Achn331801, Achn358831, Achn016861, Achn128631, Achn008981, Achn174851, Achn027391, Achn348961, Achn043361, Achn233821, Achn339861, Achn023051, Achn112231, Achn333411, Achn008401, Achn080321, Achn005171,
Achn297611, Achn259941, Achn379381, Achn193341, Achn242601, Achn053341, Achn220931, Achn238941, Achn183841, Achn125391, Achn125491, Achn031771, Achn279701, Achn199451, Achn095851, Achn088121, Achn095501, Achn346361, Achn347541, Achn176121, Achn251371, Achn244181, Achn241331, Achn316371, Achn291401,
Achn244191, Achn320731, Achn169841, Achn226121, Achn108451, Achn352321, Achn365111, Achn043811, Achn147951, Achn243331, Achn303031, Achn037841, Achn014601, Achn379991, Achn128271, Achn373851, Achn266611, Achn337711, Achn103721, Achn163271, Achn231481, Achn375621, Achn345751, Achn353961, Achn329811,
Achn255801, Achn032571, Achn153981, Achn156041, Achn259811, Achn279511, Achn206541, Achn033101, Achn268681, Achn176281, Achn025071, Achn264951, Achn351381, Achn058421, Achn139871, Achn110341, Achn079931, Achn033521, Achn055101, Achn136441, Achn062891, Achn315101, Achn304291, Achn010351, Achn103361,
Achn287761, Achn318201, Achn155431, Achn277691, Achn177351, Achn020901, Achn019021, Achn181551, Achn314501, Achn131451, Achn175471, Achn193061, Achn166091, Achn352951, Achn333651, Achn072901, Achn009181, Achn353681, Achn347401, Achn250161, Achn086731, Achn058701, Achn044731, Achn233791, Achn164271,
Achn322971, Achn285641, Achn018181, Achn291121, Achn023751, Achn027471, Achn062531, Achn384171, Achn106461, Achn212951, Achn378131, Achn072831, Achn204941, Achn204691, Achn074261, Achn376531, Achn251291, Achn080231, Achn236711, Achn333481, Achn067071, Achn291211, Achn299961, Achn202021, Achn045921,
Achn204911, Achn219151, Achn027811, Achn254901, Achn026281, Achn287601, Achn250941, Achn011361, Achn385261, Achn059021, Achn324821, Achn283241, Achn091141, Achn041311, Achn373261, Achn208391, Achn259821, Achn323511, Achn166901, Achn109801, Achn188831, Achn008331, Achn188891, Achn150031, Achn313581,
Achn014851, Achn082381, Achn050411, Achn058521, Achn112551, Achn330921, Achn184651, Achn099231, Achn169081, Achn381691, Achn234411, Achn238191, Achn033941, Achn174781, Achn123031, Achn062201, Achn233611, Achn019431, Achn076461, Achn361531, Achn063431, Achn377601, Achn021211, Achn130661, Achn239651,
Achn187551, Achn073821, Achn319881, Achn141621, Achn020681, Achn175721, Achn387471, Achn009801, Achn000551, Achn323531, Achn068521, Achn345391, Achn363881, Achn272111, Achn006391, Achn293881, Achn122991, Achn175541, Achn063971, Achn280661, Achn082081, Achn201301, Achn109721, Achn180221, Achn279651,
Achn111631, Achn244971, Achn238461, Achn005111, Achn172241, Achn361661, Achn149481, Achn113751, Achn046321, Achn064401, Achn292111, Achn218281, Achn102121, Achn283701, Achn134481, Achn001301, Achn355531, Achn089961, Achn001571, Achn034501, Achn108651, Achn048571, Achn267371, Achn167131, Achn363141,
Achn283981, Achn268931, Achn179441, Achn068121, Achn248311, Achn055171, Achn095191, Achn022861, Achn095531, Achn094701, Achn320321, Achn063421, Achn190171, Achn363651, Achn221121, Achn373941, Achn067021, Achn007611, Achn006601, Achn138691, Achn147411, Achn062241, Achn379681, Achn016651, Achn088761,
Achn387221, Achn112951, Achn054201, Achn281551, Achn197891, Achn070981, Achn186541, Achn379561, Achn099431, Achn070421, Achn265911, Achn114311, Achn195011, Achn174591, Achn249211, Achn353151, Achn151721, Achn009751, Achn007231, Achn026121, Achn358351, Achn264181, Achn313191, Achn017311, Achn068651,
Achn161331, Achn051001, Achn122871, Achn377311, Achn298731, Achn078511, Achn219761, Achn312211, Achn383501, Achn347701, Achn007691, Achn017241, Achn115521, Achn313271, Achn145031, Achn376091, Achn050311, Achn358091, Achn200241, Achn353751, Achn207861, Achn067081, Achn033921, Achn141231, Achn280171,
Achn016541, Achn015871, Achn247991, Achn136001, Achn125691, Achn265301, Achn348231, Achn384971, Achn103101, Achn270671, Achn172841, Achn005981, Achn152461, Achn107801, Achn293131, Achn158441, Achn307211, Achn058651, Achn191761, Achn333331, Achn357721, Achn377481, Achn185741, Achn148901, Achn115741,
Achn081521, Achn207151, Achn045871, Achn256751, Achn305721, Achn334631, Achn120051, Achn002511, Achn257621, Achn075051, Achn203431, Achn266991, Achn238341, Achn170381, Achn095541, Achn347071, Achn345961, Achn023711, Achn234061, Achn013181, Achn257741, Achn276071, Achn025851, Achn253731, Achn322761,
Achn244981, Achn134331, Achn138891, Achn283791, Achn078631, Achn059731, Achn351301, Achn201551, Achn078621, Achn032261, Achn169041, Achn206981, Achn111741, Achn348721, Achn314011, Achn354831, Achn109111, Achn028341, Achn074911, Achn365811, Achn224211, Achn106251, Achn188421, Achn053051, Achn014941,
Achn110471, Achn384921, Achn284421, Achn242091, Achn047931, Achn132811, Achn383491, Achn189321, Achn388231, Achn067541, Achn077321, Achn136491, Achn079331, Achn236091, Achn186661, Achn207711, Achn315511, Achn113541, Achn038271, Achn354671, Achn335641, Achn303551, Achn327821, Achn362861, Achn293521,
Achn332951, Achn165761, Achn373101, Achn044821, Achn387651, Achn283661, Achn052631, Achn369031, Achn191921, Achn226491, Achn124391, Achn007271, Achn193631, Achn200151, Achn387731, Achn010871, Achn254011, Achn134721, Achn344031, Achn070851, Achn279991, Achn283321, Achn323811, Achn209651, Achn033241,
Achn345091, Achn023851, Achn321491, Achn260581, Achn065101, Achn215621, Achn149781, Achn292131, Achn380061, Achn024161, Achn274841, Achn280441, Achn387331, Achn013041, Achn265791, Achn349621, Achn361811, Achn109031, Achn238481, Achn261981, Achn292921, Achn238051, Achn266381, Achn287301, Achn163061,
Achn323421, Achn208791, Achn273841, Achn206161, Achn104541, Achn363231, Achn148261, Achn012951, Achn118741, Achn084511, Achn247741, Achn302041, Achn064731, Achn287151, Achn003431, Achn097581, Achn257811, Achn189131, Achn328991, Achn110071, Achn307961, Achn318511, Achn240201, Achn158371, Achn044791,
Achn256421, Achn211701, Achn177921, Achn094361, Achn093991, Achn386871, Achn283501, Achn190991, Achn277531, Achn138491, Achn349901, Achn135241, Achn012051, Achn067151, Achn026891, Achn038101, Achn363761, Achn154871, Achn287841, Achn288471, Achn054441, Achn312581, Achn224181, Achn166071, Achn001921,
Achn156831, Achn120301, Achn222051, Achn292161, Achn246241, Achn348691, Achn110861, Achn334051, Achn225871, Achn328491, Achn137121, Achn021871, Achn141741, Achn200591, Achn384211, Achn199411, Achn141091, Achn267241, Achn078451, Achn110701, Achn224651, Achn279931, Achn130251, Achn171831, Achn335041,
Achn206131, Achn298931, Achn334141, Achn085791, Achn009501, Achn115401, Achn377081, Achn312431, Achn152761, Achn158931, Achn150321, Achn057671, Achn346761, Achn366661, Achn156551, Achn374941, Achn376041, Achn215751, Achn216201, Achn146541, Achn175361, Achn026851, Achn314571, Achn374371, Achn061951,
Achn352871, Achn103941, Achn289471, Achn368061, Achn319071, Achn372391, Achn253481, Achn221831, Achn312271, Achn334741, Achn047991, Achn181111, Achn223521, Achn054941, Achn199051, Achn304131, Achn147271, Achn171921, Achn390431, Achn290221, Achn197821, Achn275501, Achn004731, Achn085551, Achn330141,
Achn254171, Achn250881, Achn252451, Achn083611, Achn227311, Achn239891, Achn157511, Achn104631, Achn078731, Achn170351, Achn355441, Achn337171, Achn017391, Achn319391, Achn003211, Achn333081, Achn339051, Achn260251, Achn280371, Achn307351, Achn109371, Achn150531, Achn176991, Achn297751, Achn250581,
Achn317161, Achn218651, Achn335311, Achn146581, Achn002481, Achn083211, Achn065131, Achn199041, Achn295291, Achn338781, Achn284131, Achn342971, Achn375101, Achn239401, Achn356701, Achn377671, Achn340551, Achn283421, Achn050121, Achn028061, Achn151581, Achn172001, Achn087061, Achn077271, Achn159371

Regulon: Achn230341 targets
